Chorismate biosynthesis in Pseudoxanthomonas taiwanensis J19

Class: Metabolic intermediate biosynthesis. Proteins placed by automatic annotation (unreviewed entries).

Sub-pathway: chorismate from D-erythrose 4-phosphate and phosphoenolpyruvate
Step 1 of 7: 3-deoxy-7-phosphoheptulonate synthase (EC 2.5.1.54). Genes: L613_006300000140 (A0A562D7M3)
  D-erythrose 4-phosphate + phosphoenolpyruvate + H2O = 7-phospho-2-dehydro-3-deoxy-D-arabino-heptonate + phosphate [RHEA:14717]
Step 2 of 7: 3-dehydroquinate synthase (EC 4.2.3.4). Genes: aroB (L613_004900000050, A0A562D8Y1)
  7-phospho-2-dehydro-3-deoxy-D-arabino-heptonate = 3-dehydroquinate + phosphate [RHEA:21968]
Step 3 of 7: 3-dehydroquinate dehydratase (EC 4.2.1.10). Genes: aroQ (L613_006100000020, A0A562D609)
  3-dehydroquinate = 3-dehydroshikimate + H2O [RHEA:21096]
Step 4 of 7: shikimate dehydrogenase (NADP(+)) (EC 1.1.1.25). Genes: aroE (L613_001400000410, A0A562E2W3)
  shikimate + NADP(+) = 3-dehydroshikimate + NADPH + H(+) [RHEA:17737]
Step 5 of 7: shikimate kinase (EC 2.7.1.71). Genes: aroK (L613_004900000060, A0A562D8T3)
  shikimate + ATP = 3-phosphoshikimate + ADP + H(+) [RHEA:13121]
Step 6 of 7: 3-phosphoshikimate 1-carboxyvinyltransferase (EC 2.5.1.19). Genes: aroA (L613_006800000140, A0A562D513)
  3-phosphoshikimate + phosphoenolpyruvate = 5-O-(1-carboxyvinyl)-3-phosphoshikimate + phosphate [RHEA:21256]
Step 7 of 7: chorismate synthase (EC 4.2.3.5). Genes: aroC (L613_004000000230, A0A562DI35)
  5-O-(1-carboxyvinyl)-3-phosphoshikimate = chorismate + phosphate [RHEA:21020]
